One subsystem of 10093 (GEMsforTrophicLevels), a genome-scale metabolic model of Mus pahari: 64 reactions and 8 genes.

reaction | equation | compartment | EC | gene rule | PMID
HMR_0154 | H2O + propanoyl-CoA => CoA + H+ + propanoate | cytosol | 3.1.2.2 | LOC110323900 or Acot7 or MGP_PahariEiJ_G0029687 or LOC110324525 or LOC110324653 or LOC110324711 or LOC110324526 | 11013297
HMR_0189 | H2O + lauroyl-CoA => CoA + H+ + lauric acid | cytosol | 3.1.2.2 | LOC110323900 or Acot7 or MGP_PahariEiJ_G0029687 or LOC110324525 or LOC110324653 or LOC110324711 or LOC110324526 | -
Palmitoyl Coenzyme A Hydrolase | H2O + tridecanoyl-CoA => CoA + H+ + tridecylic acid | cytosol | 3.1.2.2 | LOC110323900 or Acot7 or MGP_PahariEiJ_G0029687 or LOC110324525 or LOC110324653 or LOC110324711 or LOC110324526 | -
HMR_0197 | H2O + myristoyl-CoA => CoA + H+ + myristic acid | cytosol | 3.1.2.2 | LOC110323900 or Acot7 or MGP_PahariEiJ_G0029687 or LOC110324525 or LOC110324653 or LOC110324711 or LOC110324526 | -
Palmitoyl Coenzyme A Hydrolase | (9E)-tetradecenoyl-CoA + H2O => (9E)-tetradecenoic acid + CoA + H+ | cytosol | 3.1.2.2 | LOC110323900 or Acot7 or MGP_PahariEiJ_G0029687 or LOC110324525 or LOC110324653 or LOC110324711 or LOC110324526 | -
Palmitoyl Coenzyme A Hydrolase | (7Z)-tetradecenoyl-CoA + H2O => (7Z)-tetradecenoic acid + CoA + H+ | cytosol | 3.1.2.2 | LOC110323900 or Acot7 or MGP_PahariEiJ_G0029687 or LOC110324525 or LOC110324653 or LOC110324711 or LOC110324526 | -
Palmitoyl Coenzyme A Hydrolase | 5-tetradecenoyl-CoA + H2O => CoA + H+ + physeteric acid | cytosol | 3.1.2.2 | LOC110323900 or Acot7 or MGP_PahariEiJ_G0029687 or LOC110324525 or LOC110324653 or LOC110324711 or LOC110324526 | -
Palmitoyl Coenzyme A Hydrolase | H2O + pentadecanoyl-CoA => CoA + H+ + pentadecylic acid | cytosol | 3.1.2.2 | LOC110323900 or Acot7 or MGP_PahariEiJ_G0029687 or LOC110324525 or LOC110324653 or LOC110324711 or LOC110324526 | -
HMR_0223 | H2O + palmitoyl-CoA => CoA + H+ + palmitate | cytosol | 3.1.2.2 | LOC110323900 or Acot7 or MGP_PahariEiJ_G0029687 or LOC110324525 or LOC110324653 or LOC110324711 or LOC110324526 | -
HMR_0230 | H2O + palmitoleoyl-CoA => CoA + H+ + palmitolate | cytosol | 3.1.2.2 | LOC110323900 or Acot7 or MGP_PahariEiJ_G0029687 or LOC110324525 or LOC110324653 or LOC110324711 or LOC110324526 | -
Palmitoyl Coenzyme A Hydrolase | 7-hexadecenoyl-CoA + H2O => 7-palmitoleic acid + CoA + H+ | cytosol | 3.1.2.2 | LOC110323900 or Acot7 or MGP_PahariEiJ_G0029687 or LOC110324525 or LOC110324653 or LOC110324711 or LOC110324526 | -
Palmitoyl Coenzyme A Hydrolase | H2O + heptadecanoyl-CoA => CoA + H+ + margaric acid | cytosol | 3.1.2.2 | LOC110323900 or Acot7 or MGP_PahariEiJ_G0029687 or LOC110324525 or LOC110324653 or LOC110324711 or LOC110324526 | -
Palmitoyl Coenzyme A Hydrolase | (10Z)-heptadecenoyl-CoA + H2O => (10Z)-heptadecenoic acid + CoA + H+ | cytosol | 3.1.2.2 | LOC110323900 or Acot7 or MGP_PahariEiJ_G0029687 or LOC110324525 or LOC110324653 or LOC110324711 or LOC110324526 | -
Palmitoyl Coenzyme A Hydrolase | 9-heptadecenoyl-CoA + H2O => 9-heptadecylenic acid + CoA + H+ | cytosol | 3.1.2.2 | LOC110323900 or Acot7 or MGP_PahariEiJ_G0029687 or LOC110324525 or LOC110324653 or LOC110324711 or LOC110324526 | -
HMR_0250 | H2O + stearoyl-CoA => CoA + H+ + stearate | cytosol | 3.1.2.2 | LOC110323900 or Acot7 or MGP_PahariEiJ_G0029687 or LOC110324525 or LOC110324653 or LOC110324711 or LOC110324526 | 10092594, 9153233, 16103133, 16940157, 10578051
Palmitoyl Coenzyme A Hydrolase | (13Z)-octadecenoyl-CoA + H2O => (13Z)-octadecenoic acid + CoA + H+ | cytosol | 3.1.2.2 | LOC110323900 or Acot7 or MGP_PahariEiJ_G0029687 or LOC110324525 or LOC110324653 or LOC110324711 or LOC110324526 | -
Palmitoyl Coenzyme A Hydrolase | cis-vaccenoyl-CoA + H2O => cis-vaccenic acid + CoA + H+ | cytosol | 3.1.2.2 | LOC110323900 or Acot7 or MGP_PahariEiJ_G0029687 or LOC110324525 or LOC110324653 or LOC110324711 or LOC110324526 | -
HMR_0264 | H2O + oleoyl-CoA => CoA + H+ + oleate | cytosol | 3.1.2.2 | LOC110323900 or Acot7 or MGP_PahariEiJ_G0029687 or LOC110324525 or LOC110324653 or LOC110324711 or LOC110324526 | -
Palmitoyl Coenzyme A Hydrolase | (9E)-octadecenoyl-CoA + H2O => CoA + elaidate + H+ | cytosol | 3.1.2.2 | LOC110323900 or Acot7 or MGP_PahariEiJ_G0029687 or LOC110324525 or LOC110324653 or LOC110324711 or LOC110324526 | -
Palmitoyl Coenzyme A Hydrolase | (7Z)-octadecenoyl-CoA + H2O => (7Z)-octadecenoic acid + CoA + H+ | cytosol | 3.1.2.2 | LOC110323900 or Acot7 or MGP_PahariEiJ_G0029687 or LOC110324525 or LOC110324653 or LOC110324711 or LOC110324526 | -
Palmitoyl Coenzyme A Hydrolase | (6Z,9Z)-octadecadienoyl-CoA + H2O => (6Z,9Z)-octadecadienoic acid + CoA + H+ | cytosol | 3.1.2.2 | LOC110323900 or Acot7 or MGP_PahariEiJ_G0029687 or LOC110324525 or LOC110324653 or LOC110324711 or LOC110324526 | -
Palmitoyl Coenzyme A Hydrolase | H2O + nonadecanoyl-CoA => CoA + H+ + nonadecylic acid | cytosol | 3.1.2.2 | LOC110323900 or Acot7 or MGP_PahariEiJ_G0029687 or LOC110324525 or LOC110324653 or LOC110324711 or LOC110324526 | -
HMR_0284 | eicosanoyl-CoA + H2O => CoA + eicosanoate + H+ | cytosol | 3.1.2.2 | LOC110323900 or Acot7 or MGP_PahariEiJ_G0029687 or LOC110324525 or LOC110324653 or LOC110324711 or LOC110324526 | 10092594, 9153233, 16103133, 16940157, 10578051
Palmitoyl Coenzyme A Hydrolase | (13Z)-eicosenoyl-CoA + H2O => (13Z)-eicosenoic acid + CoA + H+ | cytosol | 3.1.2.2 | LOC110323900 or Acot7 or MGP_PahariEiJ_G0029687 or LOC110324525 or LOC110324653 or LOC110324711 or LOC110324526 | -
HMR_0294 | (11Z)-eicosenoyl-CoA + H2O => cis-gondoic acid + CoA + H+ | cytosol | 3.1.2.2 | LOC110323900 or Acot7 or MGP_PahariEiJ_G0029687 or LOC110324525 or LOC110324653 or LOC110324711 or LOC110324526 | -
Palmitoyl Coenzyme A Hydrolase | 9-eicosenoyl-CoA + H2O => 9-eicosenoic acid + CoA + H+ | cytosol | 3.1.2.2 | LOC110323900 or Acot7 or MGP_PahariEiJ_G0029687 or LOC110324525 or LOC110324653 or LOC110324711 or LOC110324526 | -
Palmitoyl Coenzyme A Hydrolase | (8Z,11Z)-eicosadienoyl-CoA + H2O => 8,11-eicosadienoic acid + CoA + H+ | cytosol | 3.1.2.2 | LOC110323900 or Acot7 or MGP_PahariEiJ_G0029687 or LOC110324525 or LOC110324653 or LOC110324711 or LOC110324526 | -
Palmitoyl Coenzyme A Hydrolase | (5Z,8Z,11Z)-eicosatrienoyl-CoA + H2O => CoA + H+ + mead acid | cytosol | 3.1.2.2 | LOC110323900 or Acot7 or MGP_PahariEiJ_G0029687 or LOC110324525 or LOC110324653 or LOC110324711 or LOC110324526 | -
Palmitoyl Coenzyme A Hydrolase | H2O + heneicosanoyl-CoA => CoA + H+ + henicosanoic acid | cytosol | 3.1.2.2 | LOC110323900 or Acot7 or MGP_PahariEiJ_G0029687 or LOC110324525 or LOC110324653 or LOC110324711 or LOC110324526 | -
HMR_0314 | docosanoyl-CoA + H2O => behenic acid + CoA + H+ | cytosol | 3.1.2.2 | LOC110323900 or Acot7 or MGP_PahariEiJ_G0029687 or LOC110324525 or LOC110324653 or LOC110324711 or LOC110324526 | 10092594, 9153233, 16103133, 16940157, 10578051
HMR_0320 | (13Z)-docosenoyl-CoA + H2O => cis-erucic acid + CoA + H+ | cytosol | 3.1.2.2 | LOC110323900 or Acot7 or MGP_PahariEiJ_G0029687 or LOC110324525 or LOC110324653 or LOC110324711 or LOC110324526 | -
Palmitoyl Coenzyme A Hydrolase | (11Z)-docosenoyl-CoA + H2O => cis-cetoleic acid + CoA + H+ | cytosol | 3.1.2.2 | LOC110323900 or Acot7 or MGP_PahariEiJ_G0029687 or LOC110324525 or LOC110324653 or LOC110324711 or LOC110324526 | -
Palmitoyl Coenzyme A Hydrolase | H2O + tricosanoyl-CoA => CoA + H+ + tricosanoic acid | cytosol | 3.1.2.2 | LOC110323900 or Acot7 or MGP_PahariEiJ_G0029687 or LOC110324525 or LOC110324653 or LOC110324711 or LOC110324526 | -
HMR_0332 | H2O + tetracosanoyl-CoA => CoA + H+ + lignocerate | cytosol | 3.1.2.2 | LOC110323900 or Acot7 or MGP_PahariEiJ_G0029687 or LOC110324525 or LOC110324653 or LOC110324711 or LOC110324526 | 10092594, 9153233, 16103133, 16940157, 10578051
HMR_0338 | (15Z)-tetracosenoyl-CoA + H2O => CoA + H+ + nervonic acid | cytosol | 3.1.2.2 | LOC110323900 or Acot7 or MGP_PahariEiJ_G0029687 or LOC110324525 or LOC110324653 or LOC110324711 or LOC110324526 | -
HMR_0342 | H2O + hexacosanoyl-CoA => cerotic acid + CoA + H+ | cytosol | 3.1.2.2 | LOC110323900 or Acot7 or MGP_PahariEiJ_G0029687 or LOC110324525 or LOC110324653 or LOC110324711 or LOC110324526 | -
Palmitoyl Coenzyme A Hydrolase | H2O + hexacosenoyl-CoA => CoA + H+ + ximenic acid | cytosol | 3.1.2.2 | LOC110323900 or Acot7 or MGP_PahariEiJ_G0029687 or LOC110324525 or LOC110324653 or LOC110324711 or LOC110324526 | -
HMR_0350 | H2O + linolenoyl-CoA => CoA + H+ + linolenate | cytosol | 3.1.2.2 | LOC110323900 or Acot7 or MGP_PahariEiJ_G0029687 or LOC110324525 or LOC110324653 or LOC110324711 or LOC110324526 | -
Palmitoyl Coenzyme A Hydrolase | (6Z,9Z,12Z,15Z)-octadecatetraenoyl-CoA + H2O => CoA + H+ + stearidonic acid | cytosol | 3.1.2.2 | LOC110323900 or Acot7 or MGP_PahariEiJ_G0029687 or LOC110324525 or LOC110324653 or LOC110324711 or LOC110324526 | -
Palmitoyl Coenzyme A Hydrolase | (8Z,11Z,14Z,17Z)-eicosatetraenoyl-CoA + H2O => CoA + H+ + omega-3-arachidonic acid | cytosol | 3.1.2.2 | LOC110323900 or Acot7 or MGP_PahariEiJ_G0029687 or LOC110324525 or LOC110324653 or LOC110324711 or LOC110324526 | -
Palmitoyl Coenzyme A Hydrolase | (5Z,8Z,11Z,14Z,17Z)-eicosapentaenoyl-CoA + H2O => CoA + EPA + H+ | cytosol | 3.1.2.2 | LOC110323900 or Acot7 or MGP_PahariEiJ_G0029687 or LOC110324525 or LOC110324653 or LOC110324711 or LOC110324526 | -
Palmitoyl Coenzyme A Hydrolase | (7Z,10Z,13Z,16Z,19Z)-docosapentaenoyl-CoA + H2O => CoA + DPA + H+ | cytosol | 3.1.2.2 | LOC110323900 or Acot7 or MGP_PahariEiJ_G0029687 or LOC110324525 or LOC110324653 or LOC110324711 or LOC110324526 | -
Palmitoyl Coenzyme A Hydrolase | (9Z,12Z,15Z,18Z,21Z)-tetracosapentaenoyl-CoA + H2O => (9Z,12Z,15Z,18Z,21Z)-TPA + CoA + H+ | cytosol | 3.1.2.2 | LOC110323900 or Acot7 or MGP_PahariEiJ_G0029687 or LOC110324525 or LOC110324653 or LOC110324711 or LOC110324526 | -
Palmitoyl Coenzyme A Hydrolase | (6Z,9Z,12Z,15Z,18Z,21Z)-tetracosahexaenoyl-CoA + H2O => (6Z,9Z,12Z,15Z,18Z,21Z)-THA + CoA + H+ | cytosol | 3.1.2.2 | LOC110323900 or Acot7 or MGP_PahariEiJ_G0029687 or LOC110324525 or LOC110324653 or LOC110324711 or LOC110324526 | -
Palmitoyl Coenzyme A Hydrolase | (4Z,7Z,10Z,13Z,16Z,19Z)-docosahexaenoyl-CoA + H2O => CoA + DHA + H+ | cytosol | 3.1.2.2 | LOC110323900 or Acot7 or MGP_PahariEiJ_G0029687 or LOC110324525 or LOC110324653 or LOC110324711 or LOC110324526 | -
Palmitoyl Coenzyme A Hydrolase | (11Z,14Z,17Z)-eicosatrienoyl-CoA + H2O => (11Z,14Z,17Z)-eicosatrienoic acid + CoA + H+ | cytosol | 3.1.2.2 | LOC110323900 or Acot7 or MGP_PahariEiJ_G0029687 or LOC110324525 or LOC110324653 or LOC110324711 or LOC110324526 | -
Palmitoyl Coenzyme A Hydrolase | 13,16,19-docosatrienoyl-CoA + H2O => 13,16,19-docosatrienoic acid + CoA + H+ | cytosol | 3.1.2.2 | LOC110323900 or Acot7 or MGP_PahariEiJ_G0029687 or LOC110324525 or LOC110324653 or LOC110324711 or LOC110324526 | -
Palmitoyl Coenzyme A Hydrolase | 10,13,16,19-docosatetraenoyl-CoA + H2O => 10,13,16,19-docosatetraenoic acid + CoA + H+ | cytosol | 3.1.2.2 | LOC110323900 or Acot7 or MGP_PahariEiJ_G0029687 or LOC110324525 or LOC110324653 or LOC110324711 or LOC110324526 | -
Palmitoyl Coenzyme A Hydrolase | 12,15,18,21-tetracosatetraenoyl-CoA + H2O => 12,15,18,21-tetracosatetraenoic acid + CoA + H+ | cytosol | 3.1.2.2 | LOC110323900 or Acot7 or MGP_PahariEiJ_G0029687 or LOC110324525 or LOC110324653 or LOC110324711 or LOC110324526 | -
HMR_0398 | H2O + linoleoyl-CoA => CoA + H+ + linoleate | cytosol | 3.1.2.2 | LOC110323900 or Acot7 or MGP_PahariEiJ_G0029687 or LOC110324525 or LOC110324653 or LOC110324711 or LOC110324526 | -
HMR_0402 | gamma-linolenoyl-CoA + H2O => CoA + gamma-linolenate + H+ | cytosol | 3.1.2.2 | LOC110323900 or Acot7 or MGP_PahariEiJ_G0029687 or LOC110324525 or LOC110324653 or LOC110324711 or LOC110324526 | -
Palmitoyl Coenzyme A Hydrolase | dihomo-gamma-linolenoyl-CoA + H2O => CoA + dihomo-gamma-linolenate + H+ | cytosol | 3.1.2.2 | LOC110323900 or Acot7 or MGP_PahariEiJ_G0029687 or LOC110324525 or LOC110324653 or LOC110324711 or LOC110324526 | -
Palmitoyl Coenzyme A Hydrolase | arachidonyl-CoA + H2O => arachidonate + CoA + H+ | cytosol | 3.1.2.2 | LOC110323900 or Acot7 or MGP_PahariEiJ_G0029687 or LOC110324525 or LOC110324653 or LOC110324711 or LOC110324526 | -
Palmitoyl Coenzyme A Hydrolase | (7Z,10Z,13Z,16Z)-docosatetraenoyl-CoA + H2O => adrenic acid + CoA + H+ | cytosol | 3.1.2.2 | LOC110323900 or Acot7 or MGP_PahariEiJ_G0029687 or LOC110324525 or LOC110324653 or LOC110324711 or LOC110324526 | -
Palmitoyl Coenzyme A Hydrolase | (9Z,12Z,15Z,18Z)-tetracosatetraenoyl-CoA + H2O => (9Z,12Z,15Z,18Z)-TTA + CoA + H+ | cytosol | 3.1.2.2 | LOC110323900 or Acot7 or MGP_PahariEiJ_G0029687 or LOC110324525 or LOC110324653 or LOC110324711 or LOC110324526 | -
Palmitoyl Coenzyme A Hydrolase | (6Z,9Z,12Z,15Z,18Z)-tetracosapentaenoyl-CoA + H2O => (6Z,9Z,12Z,15Z,18Z)-TPA + CoA + H+ | cytosol | 3.1.2.2 | LOC110323900 or Acot7 or MGP_PahariEiJ_G0029687 or LOC110324525 or LOC110324653 or LOC110324711 or LOC110324526 | -
Palmitoyl Coenzyme A Hydrolase | (4Z,7Z,10Z,13Z,16Z)-docosapentaenoyl-CoA + H2O => (4Z,7Z,10Z,13Z,16Z)-DPA + CoA + H+ | cytosol | 3.1.2.2 | LOC110323900 or Acot7 or MGP_PahariEiJ_G0029687 or LOC110324525 or LOC110324653 or LOC110324711 or LOC110324526 | -
Palmitoyl Coenzyme A Hydrolase | (11Z,14Z)-eicosadienoyl-CoA + H2O => (11Z,14Z)-eicosadienoic acid + CoA + H+ | cytosol | 3.1.2.2 | LOC110323900 or Acot7 or MGP_PahariEiJ_G0029687 or LOC110324525 or LOC110324653 or LOC110324711 or LOC110324526 | -
Palmitoyl Coenzyme A Hydrolase | (13Z,16Z)-docosadienoyl-CoA + H2O => (13Z,16Z)-docosadienoic acid + CoA + H+ | cytosol | 3.1.2.2 | LOC110323900 or Acot7 or MGP_PahariEiJ_G0029687 or LOC110324525 or LOC110324653 or LOC110324711 or LOC110324526 | -
Palmitoyl Coenzyme A Hydrolase | 10,13,16-docosatrienoyl-CoA + H2O => 10,13,16-docosatriynoic acid + CoA + H+ | cytosol | 3.1.2.2 | LOC110323900 or Acot7 or MGP_PahariEiJ_G0029687 or LOC110324525 or LOC110324653 or LOC110324711 or LOC110324526 | -
HMR_3009 | H2O + propanoyl-CoA => CoA + H+ + propanoate | peroxisome | 3.1.2.2 | LOC110323900 or Acot7 or MGP_PahariEiJ_G0029687 or LOC110324525 or LOC110324653 or LOC110324711 or LOC110324526 | 11013297
Choloyl Coenzyme A Hydrolase | acetyl-CoA + H2O => acetate + CoA + H+ | peroxisome | 3.1.2.27 | Acot8 | 10092594, 16756494
HMR_3476 | formyl-CoA + H2O => CoA + formate + H+ | peroxisome | - | - | 9166898
HMR_3477 | formyl-CoA + H2O => CoA + formate + H+ | cytosol | - | - | 9166898

Genes: LOC110323900, Acot7, MGP_PahariEiJ_G0029687, LOC110324525, LOC110324653, LOC110324711, LOC110324526, Acot8

Subsystem: Acyl-CoA hydrolysis